Pathway: HIF-1 signaling pathway - Myotis davidii (David's myotis)
KEGG pathway myd04066
Organism: Myotis davidii (David's myotis) (Eukaryotes > Animals > Mammals > Chiroptera)
Projected from a reference pathway through KEGG orthologs, so not all of it need apply to this organism.
Class: Environmental Information Processing > Signal transduction

[Interactions and regulation (reference wiring, genes placed by orthology)]
IL6 activates IL6R.
IL6R indirectly activates STAT3.
STAT3 induces expression of HIF1A.
IFNG activates IFNGR1/IFNGR2.
IFNGR1/IFNGR2 indirectly activates RELA/NFKB1.
RELA/NFKB1 induces expression of HIF1A.
INS/EGF/IGF1 activates INSR group (INSR, EGFR, IGF1R, ERBB2).
INSR group indirectly activates MAP2K1/MAP2K2 and PIK3CA group (PIK3CA, PIK3CB, PIK3CD, PIK3R1, PIK3R3, PIK3R2).
MAP2K1/MAP2K2 activates MAPK1/MAPK3.
MAPK1/MAPK3 activates MKNK1/MKNK2.
MAPK1/MAPK3 inhibits EIF4EBP1.
MKNK1/MKNK2 activates EIF4E/EIF4E1B/EIF4E2.
EIF4EBP1 inhibits EIF4E/EIF4E1B/EIF4E2.
PIK3CA group activates AKT3/AKT2.
AKT3/AKT2 indirectly activates MTOR.
MTOR activates RPS6KB2/RPS6KB1.
MTOR inhibits EIF4EBP1.
RPS6KB2/RPS6KB1 activates RPS6.
Lipopolysaccharide activates TLR4.
TLR4 indirectly activates RELA/NFKB1.
The complex of RBX1 + ELOB + ELOC inhibits HIF1A by ubiquitination.
Nitric oxide inhibits EGLN2/EGLN1/EGLN3.
EGLN2/EGLN1/EGLN3 activates HIF1A.
Oxygen activates EGLN2/EGLN1/EGLN3.
Fe2+ activates EGLN2/EGLN1/EGLN3.
The complex of ARNT + EP300/CREBBP + HIF1A induces expression of TIMP1, LTBR, EPO, TF/102773334 [TF], TFRC, VEGFA, FLT1/102755891 [FLT1], EGF, SERPINE1, ANGPT1/ANGPT2/ANGPT4, TEK, EDN1, NOS2, NOS3, HMOX1, NPPA, SLC2A1, PDK1, HK3 group (HK3, HKDC1, HK1, HK2), PFKP/PFKL/PFKM, GAPDH group (GAPDH, 102756627 [GAPDH], 102759131 [GAPDH], 102773913 [GAPDH], 102774952 [GAPDH]), ALDOB/ALDOC/ALDOA, PGK1/PGK2, PFKFB3, LDHA group (LDHA, LDHC, LDHB, 102752057 [LDH], 102769155 [LDH]), BCL2, CDKN1A/CDKN1B and ENO2/ENO3/ENO1.
Ascorbate activates EGLN2/EGLN1/EGLN3.
2-Oxoglutarate activates EGLN2/EGLN1/EGLN3.
CYBB activates Superoxide.
Superoxide activates PLCG1/PLCG2.
PLCG1/PLCG2 activates Diacylglycerol and D-myo-Inositol 1,4,5-trisphosphate.
Diacylglycerol activates PRKCA/PRKCB/PRKCG.
PRKCA/PRKCB/PRKCG activates MTOR.
PRKCA/PRKCB/PRKCG inhibits EGLN2/EGLN1/EGLN3.
Calcium cation activates CAMK2A/CAMK2D/CAMK2G.
CAMK2A/CAMK2D/CAMK2G activates EP300/CREBBP.
PDK1 inhibits PDHA2 group (PDHA2, PDHA1, PDHB, 102775559 [PDHA]) by phosphorylation.

[Genes]
102752057: L-lactate dehydrogenase [K00016; EC 1.1.1.27]
LDHA (102763713): lactate dehydrogenase A [K00016; EC 1.1.1.27]
LDHC (102764188): L-lactate dehydrogenase C chain [K00016; EC 1.1.1.27]
102769155: L-lactate dehydrogenase [K00016; EC 1.1.1.27]
LDHB (102771185): lactate dehydrogenase B [K00016; EC 1.1.1.27]
102756627: glyceraldehyde-3-phosphate dehydrogenase-like [K00134; EC 1.2.1.12]
102759131: glyceraldehyde-3-phosphate dehydrogenase-like [K00134; EC 1.2.1.12]
GAPDH (102766226): glyceraldehyde-3-phosphate dehydrogenase [K00134; EC 1.2.1.12]
102773913: glyceraldehyde-3-phosphate dehydrogenase [K00134; EC 1.2.1.12]
102774952: glyceraldehyde-3-phosphate dehydrogenase-like [K00134; EC 1.2.1.12]
PDHA2 (102759810): pyruvate dehydrogenase (lipoamide) alpha 2 [K00161; EC 1.2.4.1]
PDHA1 (102771346): pyruvate dehydrogenase (lipoamide) alpha 1 [K00161; EC 1.2.4.1]
102775559: pyruvate dehydrogenase E1 component subunit alpha [K00161; EC 1.2.4.1]
PDHB (102765778): pyruvate dehydrogenase (lipoamide) beta [K00162; EC 1.2.4.1]
HMOX1 (102767690): heme oxygenase 1 [K00510; EC 1.14.14.18]
HK3 (102760926): hexokinase 3 [K00844; EC 2.7.1.1]
HKDC1 (102762722): hexokinase domain containing 1 [K00844; EC 2.7.1.1]
HK1 (102763004): hexokinase 1 [K00844; EC 2.7.1.1]
HK2 (102767710): hexokinase 2 [K00844; EC 2.7.1.1]
PFKP (102753287): phosphofructokinase, platelet [K00850; EC 2.7.1.11]
PFKL (102757968): phosphofructokinase, liver type [K00850; EC 2.7.1.11]
PFKM (102768013): phosphofructokinase, muscle [K00850; EC 2.7.1.11]
PIK3CA (102758951): phosphatidylinositol-4,5-bisphosphate 3-kinase catalytic subunit alpha [K00922; EC 2.7.1.153]
PIK3CB (102764343): phosphatidylinositol-4,5-bisphosphate 3-kinase catalytic subunit beta [K00922; EC 2.7.1.153]
PIK3CD (102766356): phosphatidylinositol-4,5-bisphosphate 3-kinase catalytic subunit delta [K00922; EC 2.7.1.153]
PGK1 (102752705): phosphoglycerate kinase 1 [K00927; EC 2.7.2.3]
PGK2 (102760745): phosphoglycerate kinase 2 [K00927; EC 2.7.2.3]
PFKFB3 (102768559): 6-phosphofructo-2-kinase/fructose-2,6-biphosphatase 3 [K01103; EC 2.7.1.105, 3.1.3.46]
PLCG1 (102756475): phospholipase C gamma 1 [K01116; EC 3.1.4.11]
ALDOB (102762993): aldolase, fructose-bisphosphate B [K01623; EC 4.1.2.13]
ALDOC (102764747): aldolase, fructose-bisphosphate C [K01623; EC 4.1.2.13]
ALDOA (102773319): aldolase, fructose-bisphosphate A [K01623; EC 4.1.2.13]
ENO2 (102756541): enolase 2 [K01689; EC 4.2.1.11]
ENO3 (102758019): enolase 3 [K01689; EC 4.2.1.11]
ENO1 (102774407): enolase 1 [K01689; EC 4.2.1.11]
BCL2 (102769473): BCL2, apoptosis regulator [K02161]
NFKB1 (102770715): nuclear factor kappa B subunit 1 [K02580]
PIK3R1 (102753036): phosphoinositide-3-kinase regulatory subunit 1 [K02649]
PIK3R3 (102760468): phosphoinositide-3-kinase regulatory subunit 3 [K02649]
PIK3R2 (102763670): phosphoinositide-3-kinase regulatory subunit 2 [K02649]
PRKCA (102765661): protein kinase C alpha [K02677; EC 2.7.11.13]
RPS6 (102760161): ribosomal protein S6 [K02991]
LTBR (102768310): lymphotoxin beta receptor [K03159]
EIF4E (102758589): eukaryotic translation initiation factor 4E [K03259]
EIF4E1B (102765396): eukaryotic translation initiation factor 4E family member 1B [K03259]
EIF4E2 (102766511): eukaryotic translation initiation factor 4E family member 2 [K03259]
RBX1 (102760790): ring-box 1 [K03868; EC 2.3.2.32]
CUL2 (102751888): cullin 2 [K03870]
102752770: cullin-2-like [K03870]
102772271: cullin-2 [K03870]
ELOC (102775265): elongin C [K03872]
ELOB (102765630): elongin B [K03873]
SERPINE1 (102771956): serpin family E member 1 [K03982]
EGF (102758044): epidermal growth factor [K04357]
EGFR (102775204): epidermal growth factor receptor [K04361; EC 2.7.10.1]
MAP2K1 (102763997): mitogen-activated protein kinase kinase 1 [K04368; EC 2.7.12.2]
MAP2K2 (102757282): mitogen-activated protein kinase kinase 2 [K04369; EC 2.7.12.2]
MAPK1 (102769037): mitogen-activated protein kinase 1 [K04371; EC 2.7.11.24]
MAPK3 (102775211): mitogen-activated protein kinase 3 [K04371; EC 2.7.11.24]
MKNK1 (102751797): MAP kinase interacting serine/threonine kinase 1 [K04372; EC 2.7.11.1]
MKNK2 (102774479): MAP kinase interacting serine/threonine kinase 2 [K04372; EC 2.7.11.1]
AKT3 (102772266): AKT serine/threonine kinase 3 [K04456; EC 2.7.11.1]
AKT2 (102773065): AKT serine/threonine kinase 2 [K04456; EC 2.7.11.1]
EP300 (102760017): E1A binding protein p300 [K04498; EC 2.3.1.48]
CREBBP (102773412): CREB binding protein [K04498; EC 2.3.1.48]
CAMK2A (102764742): calcium/calmodulin dependent protein kinase II alpha [K04515; EC 2.7.11.17]
CAMK2D (102765684): calcium/calmodulin dependent protein kinase II delta [K04515; EC 2.7.11.17]
CAMK2G (102773049): calcium/calmodulin dependent protein kinase II gamma [K04515; EC 2.7.11.17]
INS (102753598): insulin [K04526]
INSR (102766590): insulin receptor [K04527; EC 2.7.10.1]
IFNG (102774208): interferon gamma [K04687]
RPS6KB2 (102763828): ribosomal protein S6 kinase B2 [K04688; EC 2.7.11.1]
RPS6KB1 (102775361): ribosomal protein S6 kinase B1 [K04688; EC 2.7.11.1]
STAT3 (102752037): signal transducer and activator of transcription 3 [K04692]
RELA (102770704): RELA proto-oncogene, NF-kB subunit [K04735]
IL6R (102757197): interleukin 6 receptor [K05055]
ERBB2 (102771013): erb-b2 receptor tyrosine kinase 2 [K05083; EC 2.7.10.1]
IGF1R (102770795): insulin like growth factor 1 receptor [K05087; EC 2.7.10.1]
102755891: vascular endothelial growth factor receptor kdr-like [K05096; EC 2.7.10.1]
FLT1 (102760394): fms related tyrosine kinase 1 [K05096; EC 2.7.10.1]
TEK (102773744): TEK receptor tyrosine kinase [K05121; EC 2.7.10.1]
IFNGR1 (102761556): interferon gamma receptor 1 [K05132]
IFNGR2 (102751646): interferon gamma receptor 2 [K05133]
IL6 (102760336): interleukin 6 [K05405]
EPO (102762912): erythropoietin [K05437]
VEGFA (102771975): vascular endothelial growth factor A [K05448]
IGF1 (102752580): insulin like growth factor 1 [K05459]
ANGPT1 (102764294): angiopoietin 1 [K05465]
ANGPT2 (102768197): angiopoietin 2 [K05466]
ANGPT4 (102762702): angiopoietin 4 [K05467]
PLCG2 (102773476): phospholipase C gamma 2 [K05859; EC 3.1.4.11]
TFRC (102755413): transferrin receptor [K06503]
CDKN1B (102767192): cyclin dependent kinase inhibitor 1B [K06624]
CDKN1A (102773038): cyclin dependent kinase inhibitor 1A [K06625]
MTOR (102766933): mechanistic target of rapamycin [K07203; EC 2.7.11.1]
EIF4EBP1 (102758662): eukaryotic translation initiation factor 4E binding protein 1 [K07205]
SLC2A1 (102766250): solute carrier family 2 member 1 [K07299]
HIF1A (102751343): hypoxia inducible factor 1 alpha subunit [K08268]
EPAS1 (102754977): endothelial PAS domain protein 1 [K09095]
ARNT (102771771): aryl hydrocarbon receptor nuclear translocator [K09097]
EGLN2 (102752541): hypoxia-inducible factor prolyl hydroxylase [K09592; EC 1.14.11.29]
EGLN1 (102755440): hypoxia-inducible factor prolyl hydroxylase [K09592; EC 1.14.11.29]
EGLN3 (102764073): hypoxia-inducible factor prolyl hydroxylase [K09592; EC 1.14.11.29]
TLR4 (102756242): toll like receptor 4 [K10160]
PDK1 (102767099): pyruvate dehydrogenase kinase 1 [K12077; EC 2.7.11.2]
NPPA (102763515): natriuretic peptide A [K12334]
NOS2 (102768087): nitric oxide synthase 2 [K13241; EC 1.14.13.39]
NOS3 (102764374): nitric oxide synthase 3 [K13242; EC 1.14.13.39]
TF (102773044): serotransferrin [K14736]
102773334: inhibitor of carbonic anhydrase [K14736]
EDN1 (102756144): endothelin 1 [K16366]
TIMP1 (102756509): metalloproteinase inhibitor 1 [K16451]
PRKCB (102757004): protein kinase C beta [K19662; EC 2.7.11.13]
PRKCG (102756030): protein kinase C gamma [K19663; EC 2.7.11.13]
CYBB (102764112): cytochrome b-245 heavy chain [K21421; EC 1.-.-.-]
